# RNA degradation - Actinomyces respiraculi
KEGG pathway arep03018
Organism: Actinomyces respiraculi (Prokaryotes > Bacteria > Actinomycetota > Actinomyces)
Derived from the reference map by orthology, which does not show that the pathway is active here.
Class: Genetic Information Processing > Folding, sorting and degradation

Genes:
- ID810_10485: RNA degradosome polyphosphate kinase [K00937; EC 2.7.4.1]
- ID810_04930: polyribonucleotide nucleotidyltransferase [K00962; EC 2.7.7.8]
- ID810_12140: CCA tRNA nucleotidyltransferase [K00970; EC 2.7.7.19]
- eno (ID810_01370): phosphopyruvate hydratase [K01689; EC 4.2.1.11]
- rho (ID810_02950): transcription termination factor Rho [K03628]
- ID810_05160: RecQ family ATP-dependent DNA helicase [K03654; EC 5.6.2.4]
- dnaK (ID810_00885): molecular chaperone DnaK [K04043]
- groL (ID810_01090): chaperonin GroEL [K04077; EC 5.6.1.7]
- ID810_05945: DEAD\/DEAH box helicase [K05592; EC 5.6.2.7]
- ID810_07740: Rne\/Rng family ribonuclease [K08300; EC 3.1.26.12]
